EMBL GEMs Actinophytocola xinjiangensis CGMCC 4 4663: Glyoxylate and dicarboxylate metabolism
Organism: Actinophytocola xinjiangensis CGMCC 4 4663
3 reactions and 4 genes.
The model file names no subsystems; reactions are grouped by the subsystem or pathway that their identifiers have in BiGG, VMH, KEGG or MetaCyc, so a group may be only a fragment of its pathway.

1. Glycolate oxidase (GLYCTO1), EC 1.1.3.15
   Glycolate + O2 → Glyoxylate + Hydrogen peroxide  (cytosol)
   Genes: WP_075134891.1 or WP_084735114.1

2. Glyoxylate oxidase (GLXO1)
   Glyoxylate + H2O + NAD+ → 2 H+ + NADH + Oxalate  (cytosol)
   Genes: WP_075138329.1

3. Glycine oxidase (GLYO1), EC 1.4.3.19, 1.4.3.3
   Glycine + H2O + O2 → Glyoxylate + Hydrogen peroxide + Ammonium  (cytosol)
   Genes: WP_075134046.1

Genes: WP_075138329.1, WP_075134891.1, WP_084735114.1, WP_075134046.1